Gut microbiome atlas model msp_0967: Cysteine and methionine metabolism
Organism: unclassified Sutterella (metagenomic species pangenome msp_0967)
21 reactions.
The model file names no subsystems; reactions are grouped by the subsystem or pathway that their identifiers have in BiGG, VMH, KEGG or MetaCyc, so a group may be only a fragment of its pathway.

1. serine O-acetyltransferase, EC 2.3.1.30
   Acetyl-CoA + L-Serine -> CoA + O-Acetyl-L-serine  (cytosol)

2. L-Serine hydro-lyase (deaminating), EC 4.3.1.17
   L-Serine <-> H2O + Dehydroalanine  (cytosol)

3. L-Cysteine L-homocysteine-lyase (deaminating), EC 4.1.99.1, 4.4.1.1, 4.4.1.8
   H2O + L-Cysteine -> NH3 + Pyruvate + H2S  (cytosol)

4. L-Cystine Lysteine-lyase (deaminating), EC 4.4.1.1, 4.4.1.8
   H2O + L-Cystine <-> NH3 + Pyruvate + Thiocysteine  (cytosol)

5. O-Acetyl-L-homoserine acetate-lyase (adding methanethiol), EC 2.5.1.49, 4.2.99.8, 4.2.99.10
   H2S + O-Acetyl-L-homoserine -> Acetate + H+ + Homocysteine  (cytosol)

6. O-Acetyl-L-homoserine succinate-lyase (adding cysteine), EC 2.5.1.49, 4.2.99.9
   L-Cysteine + O-Acetyl-L-homoserine <-> Acetate + Cystathionine  (cytosol)

7. S-Adenosyl-L-homocysteine hydrolase, EC 3.3.1.1
   Adenosine + Homocysteine -> H2O + S-Adenosyl-homocysteine  (cytosol)

8. S-Adenosyl-L-homocysteine homocysteinylribohydrolase, EC 3.2.2.9
   H2O + S-Adenosyl-homocysteine <-> Adenine + S-Ribosylhomocysteine  (cytosol)

9. Methylthioadenosine methylthioribohydrolase, EC 3.2.2.16, 3.2.2.9
   H2O + 5-Methylthioadenosine <-> Adenine + 5-Methylthio-D-ribose  (cytosol)

10. 5'-Methylthioadenosine:orthophosphate, EC 2.4.2.28
   Phosphate + H+ + 5-Methylthioadenosine <-> Adenine + methylthioribose-1-phosphate  (cytosol)

11. 5-Methylthio-5-deoxy-D-ribose-1-phosphate ketol-isomerase, EC 5.3.1.23
   methylthioribose-1-phosphate <-> methylthioribulose-1-phosphate  (cytosol)

12. S-Methyl-5-thio-D-ribulose-1-phosphate hydro-lyase, EC 4.2.1.109
   methylthioribulose-1-phosphate -> H2O + 2,3-diketo5-methylthio-1-phosphopentane  (cytosol)

13. S-Adenosylmethioninamine:putrescine 3-aminopropyltransferase, EC 2.5.1.16
   Putrescine + S-Adenosylmethioninamine -> H+ + 5-Methylthioadenosine + Spermidine  (cytosol)

14. S-Adenosylmethioninamine:putrescine 3-aminopropyltransferase, EC 2.5.1.16, 2.5.1.22
   Spermidine + S-Adenosylmethioninamine -> H+ + 5-Methylthioadenosine + Spermine  (cytosol)

15. ATP:L-methione S-adenosyltransferase, EC 2.5.1.6
   H2O + ATP + L-Methionine <-> Phosphate + PPi + S-Adenosyl-L-methionine  (cytosol)

16. L-Cysteine:2-oxoglutarate aminotransferase, EC 2.6.1.3, 2.6.1.1
   2-Oxoglutarate + L-Cysteine <-> L-Glutamate + Mercaptopyruvate  (cytosol)

17. L-Cysteate:2-oxoglutarate aminotransferase, EC 2.6.1.1
   2-Oxoglutarate + L-Cysteate <-> L-Glutamate + 3-Sulfopyruvate  (cytosol)

18. 3-Sulfino-L-alanine:2-oxoglutarate aminotransferase, EC 2.6.1.1
   L-Glutamate + 3-Sulfinopyruvate -> 2-Oxoglutarate + 3-Sulfinoalanine  (cytosol)

19. 2-keto-4-methylthiobutyrate transamination, EC 2.6.1.5, 2.6.1.57
   L-Glutamate + 4-methylthio 2-oxobutyrate <-> 2-Oxoglutarate + L-Methionine  (cytosol)

20. 3-Mercaptopyruvate:cyanide sulfurtransferase, EC 2.8.1.2
   Sulfite + Mercaptopyruvate -> Pyruvate + H+ + H2S2O3  (cytosol)

21. O-Acetyl-L-homoserine acetate-lyase (adding methanethiol), EC 2.5.1.49
   H2S2O3 + O-Acetyl-L-homoserine + trdrd -> Acetate + Sulfite + Homocysteine + trdox  (cytosol)